Tetrahydrofolate biosynthesis in Blattabacterium cuenoti STAT

Class: Cofactor biosynthesis. Proteins placed by automatic annotation (unreviewed entries).

Sub-pathway: 2-amino-4-hydroxy-6-hydroxymethyl-7,8-dihydropteridine diphosphate from 7,8-dihydroneopterin triphosphate
Step 3 of 4: dihydroneopterin aldolase (EC 4.1.2.25). Genes: folB (STAT_354, A0A224AIQ2)
  7,8-dihydroneopterin = 6-hydroxymethyl-7,8-dihydropterin + glycolaldehyde [RHEA:10540]

Sub-pathway: 7,8-dihydrofolate from 2-amino-4-hydroxy-6-hydroxymethyl-7,8-dihydropteridine diphosphate and 4-aminobenzoate
Step 1 of 2: dihydropteroate synthase (EC 2.5.1.15). Genes: folP (STAT_536, A0A224AKL3)
  (7,8-dihydropterin-6-yl)methyl diphosphate + 4-aminobenzoate = 7,8-dihydropteroate + diphosphate [RHEA:19949]

Sub-pathway: 5,6,7,8-tetrahydrofolate from 7,8-dihydrofolate
Step 1 of 1: dihydrofolate reductase (EC 1.5.1.3). Genes: folA (STAT_195, A0A224AJ05)
  (6S)-5,6,7,8-tetrahydrofolate + NADP(+) = 7,8-dihydrofolate + NADPH + H(+) [RHEA:15009]

Not placed at a step:
Other members. Genes: folK (STAT_014, A0A224AIH3)
